# Nicotinate and nicotinamide metabolism - Pseudodesulfovibrio mercurii
KEGG pathway ddn00760
Organism: Pseudodesulfovibrio mercurii (Prokaryotes > Bacteria > Thermodesulfobacteriota > Pseudodesulfovibrio)
Projected from a reference pathway through KEGG orthologs, so not all of it need apply to this organism.
Only part of this genome's gene assignments is listed here.
Class: Metabolism > Metabolism of cofactors and vitamins

## NAD biosynthesis, aspartate => quinolinate => NAD (module M00115, complete in this genome)
(1) L-Aspartate => Iminoaspartate. L-Aspartate + Oxygen <=> Iminoaspartate + Hydrogen peroxide (R00481, EC 1.4.3.16). Catalysed by L-aspartate oxidase: DND132_0378.
(2) Iminoaspartate => Quinolinate. Quinolinate + 2 H2O + Orthophosphate <=> Iminoaspartate + Glycerone phosphate (R04292, EC 2.5.1.72). Catalysed by quinolinate synthase: DND132_0379.
(3) Quinolinate => Nicotinate D-ribonucleotide. Nicotinate D-ribonucleotide + Diphosphate + CO2 <=> Quinolinate + 5-Phospho-alpha-D-ribose 1-diphosphate (R03348, EC 2.4.2.19). Catalysed by nicotinate-nucleotide pyrophosphorylase (carboxylating): DND132_0380.
(4) Nicotinate D-ribonucleotide <=> Deamino-NAD+. ATP + Nicotinate D-ribonucleotide <=> Diphosphate + Deamino-NAD+ (R03005, EC 2.7.7.18). Catalysed by nicotinate-nucleotide adenylyltransferase: DND132_3299.
(5) Deamino-NAD+ => NAD+. ATP + Deamino-NAD+ + L-Glutamine + H2O <=> AMP + Diphosphate + NAD+ + L-Glutamate (R00257, EC 6.3.5.1). Catalysed by NAD+ synthase (glutamine-hydrolysing): DND132_2425.

## Further reactions
  Succinate semialdehyde => Succinate. Succinate semialdehyde + NAD+ + H2O <=> Succinate + NADH + H+ (R00713, EC 1.2.1.16). Catalysed by succinate-semialdehyde dehydrogenase / glutarate-semialdehyde dehydrogenase: DND132_1182.
  Succinate semialdehyde => Succinate. Succinate semialdehyde + NADP+ + H2O <=> Succinate + NADPH + H+ (R00714, EC 1.2.1.16, 1.2.1.79). Catalysed by succinate-semialdehyde dehydrogenase / glutarate-semialdehyde dehydrogenase: DND132_1182.
  Nicotinate D-ribonucleotide => Nicotinate D-ribonucleoside. Nicotinate D-ribonucleotide + H2O <=> Nicotinate D-ribonucleoside + Orthophosphate (R03346, EC 3.1.3.5). Catalysed by 5'/3'-nucleotidase: DND132_0350; 5'-nucleotidase / UDP-sugar diphosphatase: DND132_2932.
  Nicotinate D-ribonucleoside <=> Nicotinate. Nicotinate D-ribonucleoside + Orthophosphate <=> Nicotinate + alpha-D-Ribose 1-phosphate + H+ (R02295, EC 2.4.2.1). Catalysed by purine-nucleoside phosphorylase: DND132_0129.
  Deamino-NAD+ => Nicotinate D-ribonucleotide. Deamino-NAD+ + H2O <=> AMP + Nicotinate D-ribonucleotide (R03004, EC 3.6.1.9). Catalysed by nucleoside triphosphate diphosphatase: DND132_0109.
  NAD+ => Nicotinamide D-ribonucleotide. NAD+ + H2O <=> AMP + Nicotinamide D-ribonucleotide (R00103, EC 3.6.1.9). Catalysed by nucleoside triphosphate diphosphatase: DND132_0109.
  Nicotinamide D-ribonucleotide <=> NAD+. ATP + Nicotinamide D-ribonucleotide <=> Diphosphate + NAD+ (R00137, EC 2.7.7.18). Catalysed by nicotinate-nucleotide adenylyltransferase: DND132_3299.
  NAD+ => NADP+. ATP + NAD+ <=> ADP + NADP+ (R00104, EC 2.7.1.23). Catalysed by NAD+ kinase: DND132_0063, DND132_1158, DND132_2885.
  NAD+ => Nicotinamide. NAD+ + Histone N6-acetyl-L-lysine + H2O <=> Nicotinamide + Histone-L-lysine + O-Acetyl-ADP-ribose + H+ (R10633, EC 2.3.1.286). Catalysed by NAD-dependent protein deacetylase/lipoamidase: DND132_1973, DND132_3249.
  NAD+ => Nicotinamide. NAD+ + Protein N6-acetyl-L-lysine + H2O <=> Nicotinamide + Protein lysine + O-Acetyl-ADP-ribose + H+ (R10634, EC 2.3.1.286). Catalysed by NAD-dependent protein deacetylase/lipoamidase: DND132_1973, DND132_3249.
  Nicotinamide D-ribonucleotide => Nicotinate D-ribonucleotide. Nicotinamide D-ribonucleotide + H2O <=> Nicotinate D-ribonucleotide + Ammonia (R02322, EC 3.5.1.42). Catalysed by nicotinamide-nucleotide amidase: DND132_1783.
  Nicotinamide D-ribonucleotide => Nicotinamide-beta-riboside. Nicotinamide D-ribonucleotide + H2O <=> Nicotinamide-beta-riboside + Orthophosphate (R02323, EC 3.1.3.5). Catalysed by 5'/3'-nucleotidase: DND132_0350; 5'-nucleotidase / UDP-sugar diphosphatase: DND132_2932.
  Nicotinamide-beta-riboside <=> Nicotinamide. Nicotinamide-beta-riboside + Orthophosphate <=> Nicotinamide + alpha-D-Ribose 1-phosphate (R02294, EC 2.4.2.1). Catalysed by purine-nucleoside phosphorylase: DND132_0129.

## Modules complete in this genome
  NAD biosynthesis, aspartate => quinolinate => NAD (M00115)
